Glycine biosynthesis in Anaerocolumna jejuensis DSM 15929

Class: Amino-acid biosynthesis. Proteins placed by automatic annotation (unreviewed entries).

Sub-pathway: glycine from L-serine
Step 1 of 1: glycine hydroxymethyltransferase (EC 2.1.2.1). Genes: glyA (SAMN02745136_03878, A0A1M6X4A3)
  (6R)-5,10-methylene-5,6,7,8-tetrahydrofolate + glycine + H2O = (6S)-5,6,7,8-tetrahydrofolate + L-serine [RHEA:15481]
